Organism: Parashewanella tropica MEBiC05444, genome GCF_004358445.1 (Gammaproteobacteria); 5 of 10 orthologous groups of one pathway present.

- AcoB, Pyruvate/2-oxoglutarate/acetoin dehydrogenase complex, dehydrogenase (E1) component, beta subunit (COG0022; EC 1.2.4.1): E2H97_RS10325 (WP_121837554.1, 325 aa)
- AceF, Pyruvate/2-oxoglutarate dehydrogenase complex, dihydrolipoamide acyltransferase (E2) component (COG0508; EC 2.3.1.12): E2H97_RS03675 (WP_133405880.1, 715 aa), E2H97_RS07595 (WP_133406595.1, 394 aa), E2H97_RS10320 (WP_133407059.1, 516 aa), E2H97_RS17515 (WP_133408328.1, 553 aa)
- AcoA, TPP-dependent pyruvate or acetoin dehydrogenase subunit alpha (COG1071; EC 1.2.4.1): E2H97_RS10330 (WP_133407060.1, 392 aa)
- PflD, Pyruvate-formate lyase (COG1882; EC 2.3.1.54): E2H97_RS12430 (WP_133407430.1, 761 aa)
- AceE, Pyruvate dehydrogenase complex, dehydrogenase (E1) component (COG2609; EC 1.2.4.1): E2H97_RS17520 (WP_133408329.1, 887 aa)
Not found in this genome: PorA (COG0674), PorB (COG1013), PorG (COG1014), PorD (COG1144), PDC1 (COG3961)

Pathway or system: Pyruvate oxidation.
